formaldehyde oxidation II (glutathione-dependent)

Organism: Citrullus lanatus subsp. vulgaris cv. Charleston Gray
Source: WatermelonCyc enzyme list, placed on PMN pathways by enzyme name (computationally predicted pathway/genome database)

Reactions in order:
1. formaldehyde + glutathione => S-(hydroxymethyl)glutathione (EC 4.4.1.22; RXN-2961; spontaneous)
2. S-(hydroxymethyl)glutathione + NAD(P)+ => S-formylglutathione + NAD(P)H + H+ (EC 1.1.1.284; RXN-2962)
   enzyme: S-(hydroxymethyl)glutathione dehydrogenase, encoded by CLCG06G001340
3. S-formylglutathione + H2O => H+ + formate + glutathione (EC 3.1.2.12; S-FORMYLGLUTATHIONE-HYDROLASE-RXN)
   enzyme: S-formylglutathione hydrolase, encoded by CLCG04G003700

Genes (2): CLCG06G001340, CLCG04G003700

Identifier: PWY-1801
Synonyms: formaldehyde oxidation II (GSH-dependent)
Pathway class: Formaldehyde Oxidation
Evidence in the reference record: experimental

Summary (from the reference record of this pathway):
This pathway is required for the detoxification of formaldehyde and occurs in both bacteria and eukaryotes. Two enzymes involved in this pathway have been characterized in Arabidopsis thaliana: S-formylglutathione hydrolase [PMID 11888210] and glutathione-dependent formaldehyde dehydrogenase [PMID 8944774, 17087482].
